# Biosynthesis of various siderophores - Mycobacteroides abscessus subsp. massiliense CCUG 48898 = JCM 15300
KEGG pathway mabl00975
Organism: Mycobacteroides abscessus subsp. massiliense CCUG 48898 = JCM 15300 (Prokaryotes > Bacteria > Actinomycetota > Mycobacteroides)
Derived from the reference map by orthology, which does not show that the pathway is active here.
Class: Metabolism > Biosynthesis of other secondary metabolites

Reactions
- Links L-Aspartate 4-semialdehyde and L-2,4-Diaminobutanoate. L-Glutamate + L-Aspartate 4-semialdehyde <=> 2-Oxoglutarate + L-2,4-Diaminobutanoate (R06977, EC 2.6.1.76). Catalysed by diaminobutyrate-2-oxoglutarate transaminase: MMASJCM_1708, MMASJCM_2214.
- Links L-2,4-Diaminobutanoate and 1,3-Diaminopropane. L-2,4-Diaminobutanoate <=> 1,3-Diaminopropane + CO2 (R07650, EC 4.1.1.86). Catalysed by L-2,4-diaminobutyrate decarboxylase: MMASJCM_1709.
